A KEGG organism pathway
Organism: Moraxella nasovis (Prokaryotes > Bacteria > other Gammaproteobacteria > Moraxella)
Projected from a reference pathway through KEGG orthologs, so not all of it need apply to this organism.

[Reactions]
D-Glucose 1-phosphate => UDP-glucose. UTP + D-Glucose 1-phosphate <=> Diphosphate + UDP-glucose (R00289, EC 2.7.7.9). Catalysed by UTP--glucose-1-phosphate uridylyltransferase: LU293_05665.
D-Glucose 6-phosphate <=> D-Fructose 6-phosphate (R00771, EC 5.3.1.9). Catalysed by glucose-6-phosphate isomerase: pgi (LU293_05670).

The pathway described above: Starch and sucrose metabolism - Moraxella nasovis
KEGG pathway mns00500
Class: Metabolism > Carbohydrate metabolism
